Path2Models BMID000000141554: Citrate cycle (TCA cycle)
Organism: Erwinia tasmaniensis Et1/99
25 reactions and 29 genes.
The model assigns no subsystems; reactions are grouped by the KEGG pathway of their KEGG reaction, so a group may be only a fragment of its pathway. Arrows are two-way because the pipeline did not curate directions.

1. oxalosuccinate carboxy-lyase (2-oxoglutarate-forming) (MNXR5404_i), EC 1.1.1.41, 1.1.1.42, 4.1.1.-
   H(+) + oxalatosuccinate(3-) <=> CO(2) + 2-oxoglutarate  (intracellular)
   Genes: ETA_19490
   KEGG R00268

2. R00621 (MNXR59171_i), EC 1.2.4.2
   2 H(+) + 2-oxoglutarate + Thiamine diphosphate <=> CO(2) + 3-Carboxy-1-hydroxypropyl-ThPP  (intracellular)
   Genes: ETA_23040 or ETA_08160 or ETA_23030
   KEGG R00621

3. R03316 (MNXR59473_i), EC 1.2.4.2
   [Dihydrolipoyllysine-residue succinyltransferase] S-succinyldihydrolipoyllysine + Thiamine diphosphate <=> 3-Carboxy-1-hydroxypropyl-ThPP + Enzyme N6-(lipoyl)lysine  (intracellular)
   Genes: ETA_23040 or ETA_08160 or ETA_23030
   KEGG R03316

4. R03270 (MNXR59470_i), EC 1.2.4.1
   H(+) + [Dihydrolipoyllysine-residue acetyltransferase] S-acetyldihydrolipoyllysine + Thiamine diphosphate <=> 2-Hydroxyethyl-ThPP + Enzyme N6-(lipoyl)lysine  (intracellular)
   Genes: ETA_08140 or ETA_pET460130 or ETA_pET460140 or ETA_08150 or ETA_08160
   KEGG R03270

5. pyruvate:thiamin diphosphate acetaldehydetransferase (decarboxylating) (MNXR59103_i), EC 1.2.4.1, 2.2.1.6, 4.1.1.1
   H(+) + H(+) + pyruvate + Thiamine diphosphate <=> CO(2) + 2-Hydroxyethyl-ThPP  (intracellular)
   Genes: ETA_08140 or ETA_pET460130 or ETA_pET460140 or ETA_00120 or ETA_01840 or ETA_01850 or ETA_07430 or ETA_07440 or ETA_08150 or ETA_08160
   KEGG R00014

6. ATP:oxaloacetate carboxy-lyase (transphosphorylating;phosphoenolpyruvate-forming) (MNXR4383_i), EC 4.1.1.49
   CO(2) + ADP + phosphoenolpyruvate <=> ATP + oxaloacetate  (intracellular)
   Genes: ETA_32170 or ETA_01330
   KEGG R00341

7. acetyl-CoA:oxaloacetate C-acetyltransferase (thioester-hydrolysing) (MNXR1298_i), EC 2.3.3.1, 2.3.3.3, 4.1.3.7
   H2O + acetyl-CoA(4-) + oxaloacetate <=> H(+) + CoA + citrate  (intracellular)
   Genes: ETA_23090
   KEGG R00351

8. citrate hydro-lyase (cis-aconitate-forming) (MNXR443_i), EC 4.2.1.3, 4.2.1.4
   H2O + cis-aconitate(3-) <=> citrate  (intracellular)
   Genes: ETA_08280 or ETA_16160
   KEGG R01325

9. acetyl-CoA:oxaloacetate C-acetyltransferase [(pro-S)-carboxymethyl-forming, ADP-phosphorylating] (MNXR389_i), EC 2.3.3.8, 4.1.3.6
   CoA + citrate + ATP <=> acetyl-CoA(4-) + oxaloacetate + ADP + phosphate  (intracellular)
   Genes: ETA_23090
   KEGG R00352

10. acetyl-CoA:enzyme N6-(dihydrolipoyl)lysine S-acetyltransferase (MNXR15075_i), EC 2.3.1.12
   dihydrolipoylprotein + acetyl-CoA(4-) <=> CoA + [Dihydrolipoyllysine-residue acetyltransferase] S-acetyldihydrolipoyllysine  (intracellular)
   Genes: ETA_08150 or ETA_08140 or ETA_08160 or ETA_pET460130 or ETA_pET460140
   KEGG R02569

11. pyruvate:ferredoxin 2-oxidoreductase (CoA-acetylating) (MNXR56605_i), EC 1.2.7.-, 1.2.7.1
   H(+) + CO(2) + reduced ferredoxin + acetyl-CoA(4-) <=> CoA + oxidized ferredoxin + pyruvate  (intracellular)
   Genes: ETA_08140 or ETA_08150 or ETA_08160 or ETA_21480 or ETA_pET460130 or ETA_pET460140
   KEGG R01196

12. 2-oxoglutarate:ferredoxin oxidoreductase (decarboxylating) (MNXR3972_i), EC 1.2.7.3
   2 H(+) + CO(2) + 2 reduced ferredoxin + succinyl-CoA(5-) <=> CoA + 2 oxidized ferredoxin + 2-oxoglutarate  (intracellular)
   Genes: ETA_08160 or ETA_23030 or ETA_23040
   KEGG R01197

13. Isocitrate:NAD+ oxidoreductase (decarboxylating) (MNXR31728_i), EC 1.1.1.286, 1.1.1.41
   NAD(+) + isocitrate(3-) <=> NADH(2-) + CO(2) + 2-oxoglutarate  (intracellular)
   Genes: ETA_19490
   KEGG R00709

14. GTP:oxaloacetate carboxy-lyase (adding GTP;phosphoenolpyruvate-forming) (MNXR55831_i), EC 4.1.1.32
   H(+) + oxaloacetate + GTP <=> CO(2) + GDP(2-) + phosphoenolpyruvate  (intracellular)
   Genes: ETA_01330 or ETA_32170
   KEGG R00431

15. ITP:oxaloacetate carboxy-lyase (adding ITP; phosphoenolpyruvate-forming) (MNXR57656_i), EC 4.1.1.32, 4.1.1.49
   H(+) + CO(2) + phosphoenolpyruvate + IDP <=> ITP(3-) + oxaloacetate  (intracellular)
   Genes: ETA_01330 or ETA_32170
   KEGG R00726

16. Succinate:CoA ligase (IDP-forming) (MNXR59181_i), EC 6.2.1.4
   H(+) + phosphate + IDP + succinyl-CoA(5-) <=> CoA + succinate(2-) + ITP(3-)  (intracellular)
   Genes: ETA_23010 or ETA_23020
   KEGG R00727

17. Succinate:CoA ligase (ADP-forming) (MNXR4958_i), EC 6.2.1.4, 6.2.1.5
   ADP + phosphate + succinyl-CoA(5-) <=> CoA + succinate(2-) + ATP  (intracellular)
   Genes: ETA_23010 or ETA_23020
   KEGG R00405

18. Succinate:CoA ligase (GDP-forming) (MNXR55927_i), EC 6.2.1.4
   H(+) + CoA + succinate(2-) + GTP <=> GDP(2-) + phosphate + succinyl-CoA(5-)  (intracellular)
   Genes: ETA_23010 or ETA_23020
   KEGG R00432

19. succinyl-CoA:enzyme N6-(dihydrolipoyl)lysine S-succinyltransferase (MNXR15076_i), EC 2.3.1.61
   dihydrolipoylprotein + succinyl-CoA(5-) <=> CoA + [Dihydrolipoyllysine-residue succinyltransferase] S-succinyldihydrolipoyllysine  (intracellular)
   Genes: ETA_23030 or ETA_08160 or ETA_23040
   KEGG R02570

20. Succinate:ubiquinone oxidoreductase (MNXR35686_i), EC 1.3.5.1
   succinate(2-) + Ubiquinone <=> Ubiquinol + fumarate(2-)  (intracellular)
   Genes: ETA_19260 or ETA_23050 or ETA_23060 or ETA_23070 or ETA_23080
   KEGG R02164

21. (S)-malate hydro-lyase (fumarate-forming) (MNXR2338_i), EC 4.2.1.2
   H2O + fumarate(2-) <=> (S)-malate  (intracellular)
   Genes: ETA_17630 or ETA_19280
   KEGG R01082

22. (S)-malate:NAD+ oxidoreductase (MNXR3464_i), EC 1.1.1.299, 1.1.1.37, 1.1.1.38
   H(+) + NADH(2-) + oxaloacetate <=> NAD(+) + (S)-malate  (intracellular)
   Genes: ETA_02980
   KEGG R00342

23. enzyme N6-(dihydrolipoyl)lysine:NAD+ oxidoreductase (MNXR60456_i), EC 1.8.1.4
   H(+) + NADH(2-) + Enzyme N6-(lipoyl)lysine <=> dihydrolipoylprotein + NAD(+)  (intracellular)
   Genes: ETA_08160 or ETA_23030 or ETA_23040 or ETA_08140 or ETA_08150 or ETA_pET460130 or ETA_pET460140
   KEGG R07618

24. Isocitrate:NADP+ oxidoreductase (MNXR35657_i), EC 1.1.1.42
   H(+) + oxalatosuccinate(3-) + NADPH <=> NADP(+) + isocitrate(3-)  (intracellular)
   Genes: ETA_19490
   KEGG R01899

25. isocitrate hydro-lyase (cis-aconitate-forming) (MNXR30609_i), EC 4.2.1.3
   H2O + cis-aconitate(3-) <=> isocitrate(3-)  (intracellular)
   Genes: ETA_08280 or ETA_16160
   KEGG R01900

Genes: ETA_08140, ETA_pET460130, ETA_pET460140, ETA_00120, ETA_01840, ETA_01850, ETA_07430, ETA_07440, ETA_08150, ETA_08160, ETA_23030, ETA_23040, ETA_32170, ETA_01330, ETA_23010, ETA_23020, ETA_19490, ETA_17630, ETA_19280, ETA_08280, ETA_16160, ETA_23090, ETA_02980, ETA_21480, ETA_19260, ETA_23050, ETA_23060, ETA_23070, ETA_23080